Organism: Punica granatum
Source: MapMan bin assignment (PLAZA 5.0)

Genes assigned to this bin (1):
- PGR102G0736

MapMan bin: Protein homeostasis > ubiquitin-proteasome system > ubiquitin-fold protein conjugation > Cullin-based ubiquitylation complexes > CUL3-BTB E3 ubiquitin ligase complexes > BTB/POZ substrate adaptor activities > substrate adaptor (NPY)
Identifier: 19.2.2.8.2.2.8
Parent bin: Protein homeostasis > ubiquitin-proteasome system > ubiquitin-fold protein conjugation > Cullin-based ubiquitylation complexes > CUL3-BTB E3 ubiquitin ligase complexes > BTB/POZ substrate adaptor activities
